# Cationic antimicrobial peptide (CAMP) resistance - Mycobacterium burgundiense
KEGG pathway mbug01503
Organism: Mycobacterium burgundiense (Prokaryotes > Bacteria > Actinomycetota > Mycolicibacterium)
Genes are placed on KEGG's reference pathway by orthology. The organism may not use every step.
Only part of this genome's gene assignments is listed here.
Class: Human Diseases > Drug resistance: antimicrobial

Genes
- MU0053_000224: Rv3717 family N-acetylmuramoyl-L-alanine amidase [K01448; EC 3.5.1.28]
- MU0053_005175: N-acetylmuramoyl-L-alanine amidase [K01448; EC 3.5.1.28]
- MU0053_000012: peptidylprolyl isomerase [K03767; EC 5.2.1.8]
- MU0053_001157: trypsin-like peptidase domain-containing protein [K04771; EC 3.4.21.107]
